(R)-pantothenate biosynthesis in Kosakonia oryziphila

Class: Cofactor biosynthesis. Proteins placed by automatic annotation (unreviewed entries).

Sub-pathway: (R)-pantoate from 3-methyl-2-oxobutanoate
Step 1 of 2: 3-methyl-2-oxobutanoate hydroxymethyltransferase (EC 2.1.2.11). Genes: panB (GA0061070_1001207, A0A1C3Z8L2)
  (6R)-5,10-methylene-5,6,7,8-tetrahydrofolate + 3-methyl-2-oxobutanoate + H2O = 2-dehydropantoate + (6S)-5,6,7,8-tetrahydrofolate [RHEA:11824]
Step 2 of 2: 2-dehydropantoate 2-reductase (EC 1.1.1.169). Genes: GA0061070_100450 (A0A1C4ABU4), GA0061070_103145 (A0A1C4F5C3)
  (R)-pantoate + NADP(+) = 2-dehydropantoate + NADPH + H(+) [RHEA:16233]

Sub-pathway: beta-alanine from L-aspartate
Step 1 of 1: aspartate 1-decarboxylase (EC 4.1.1.11). Genes: panD (GA0061070_1001205, A0A1C3Z8Y9)
  L-aspartate + H(+) = beta-alanine + CO2 [RHEA:19497]

Sub-pathway: (R)-pantothenate from (R)-pantoate and beta-alanine
Step 1 of 1: pantoate--beta-alanine ligase (AMP-forming) (EC 6.3.2.1). Genes: panC (GA0061070_1001206, A0A1C3Z8L0)
  (R)-pantoate + beta-alanine + ATP = (R)-pantothenate + AMP + diphosphate + H(+) [RHEA:10912]
